One subsystem of EMBL GEMs Dinoroseobacter shibae DFL 12 DSM 16493, a genome-scale metabolic model of Dinoroseobacter shibae DFL 12 DSM 16493: 19 reactions and 29 genes.
The model file names no subsystems; reactions are grouped by the subsystem or pathway that their identifiers have in BiGG, VMH, KEGG or MetaCyc, so a group may be only a fragment of its pathway.

1. 3-deoxy-D-arabino-heptulosonate 7-phosphate synthetase, EC 2.5.1.54
   D-Erythrose 4-phosphate + H2O + Phosphoenolpyruvate => 2-Dehydro-3-deoxy-D-arabino-heptonate 7-phosphate + Phosphate  (cytosol)
   Genes: WP_012178198.1

2. 3-dehydroquinate synthase, EC 4.2.3.4
   2-Dehydro-3-deoxy-D-arabino-heptonate 7-phosphate => 3-Dehydroquinate + Phosphate  (cytosol)
   Genes: WP_012178280.1

3. 3-dehydroquinate dehydratase, irreversible, EC 4.2.1.10
   3-Dehydroquinate => 3-Dehydroshikimate + H2O  (cytosol)
   Genes: WP_012178223.1

4. Shikimate dehydrogenase, EC 1.1.1.282
   3-Dehydroshikimate + H+ + NADPH <=> NADP+ + Shikimate  (cytosol)
   Genes: WP_012180107.1

5. Shikimate kinase, EC 2.7.1.71
   ATP + Shikimate => ADP + H+ + Shikimate 5-phosphate  (cytosol)
   Genes: WP_012178281.1

6. 3-phosphoshikimate 1-carboxyvinyltransferase, EC 2.5.1.19
   Phosphoenolpyruvate + Shikimate 5-phosphate <=> 5-O-(1-Carboxyvinyl)-3-phosphoshikimate + Phosphate  (cytosol)
   Genes: WP_012177695.1

7. Chorismate synthase, EC 4.2.3.5
   5-O-(1-Carboxyvinyl)-3-phosphoshikimate => Chorismate + Phosphate  (cytosol)
   Genes: WP_012179935.1

8. Anthranilate synthase, EC 4.1.3.27
   Chorismate + L-Glutamine => Anthranilate + L-Glutamate + H+ + Pyruvate  (cytosol)
   Genes: WP_012187311.1 or (WP_012178468.1 and WP_012178470.1)

9. Anthranilate phosphoribosyltransferase, EC 2.4.2.18
   Anthranilate + 5-Phospho-alpha-D-ribose 1-diphosphate => Diphosphate + N-(5-Phospho-D-ribosyl)anthranilate  (cytosol)
   Genes: WP_012178342.1 or WP_012178471.1

10. Phosphoribosylanthranilate isomerase (irreversible), EC 5.3.1.24
   N-(5-Phospho-D-ribosyl)anthranilate => 1-(2-Carboxyphenylamino)-1-deoxy-D-ribulose 5-phosphate  (cytosol)
   Genes: WP_012177702.1

11. Indole-3-glycerol-phosphate synthase, EC 4.1.1.48
   1-(2-Carboxyphenylamino)-1-deoxy-D-ribulose 5-phosphate + H+ => C'-(3-Indolyl)-glycerol 3-phosphate + CO2 + H2O  (cytosol)
   Genes: WP_012178472.1

12. Tryptophan synthase (indoleglycerol phosphate), EC 4.2.1.20
   C'-(3-Indolyl)-glycerol 3-phosphate + L-Serine => Glyceraldehyde 3-phosphate + H2O + L-Tryptophan  (cytosol)
   Genes: WP_012177704.1 and WP_044027637.1

13. Tryptophan synthase (indoleglycerol phosphate), EC 4.2.1.20
   C'-(3-Indolyl)-glycerol 3-phosphate => Glyceraldehyde 3-phosphate + Indole  (cytosol)
   Genes: WP_044027637.1

14. Tryptophan synthase (indole), EC 4.2.1.20
   Indole + L-Serine => H2O + L-Tryptophan  (cytosol)
   Genes: WP_012177704.1

15. Phenylalanine transaminase, EC 2.6.1.9
   2-Oxoglutarate + L-Phenylalanine <=> L-Glutamate + Phenylpyruvate  (cytosol)
   Genes: WP_012176827.1 or WP_012177439.1 or WP_012177472.1 or WP_012178466.1 or WP_012178507.1 or WP_012179498.1 or WP_012179607.1 or WP_012179961.1 or WP_083768351.1

16. Tyrosine transaminase, EC 2.6.1.1, 2.6.1.5, 2.6.1.57
   2-Oxoglutarate + L-Tyrosine <=> 3-(4-Hydroxyphenyl)pyruvate + L-Glutamate  (cytosol)
   Genes: WP_012176827.1 or WP_012177439.1 or WP_012177472.1 or WP_012178466.1 or WP_012179607.1 or WP_083768351.1

17. Chorismate mutase, EC 5.4.99.5
   Chorismate => Prephenate  (cytosol)
   Genes: WP_012177028.1 or WP_012177331.1 or WP_012177956.1

18. Prephenate dehydrogenase, EC 1.3.1.12
   NAD+ + Prephenate => 3-(4-Hydroxyphenyl)pyruvate + CO2 + NADH  (cytosol)
   Genes: WP_012177028.1 or WP_012177695.1 or WP_012177956.1 or WP_012179606.1

19. Prephenate dehydratase, EC 4.2.1.91
   H+ + Prephenate => CO2 + H2O + Phenylpyruvate  (cytosol)
   Genes: WP_012177331.1

Subsystem: Tyrosine, Tryptophan, and Phenylalanine Metabolism